Organism: Apis cerana cerana. Proteins placed by automatic annotation (unreviewed entries).

Member: diacylglycerol kinase (ATP) (EC 2.7.1.107); acylglycerol kinase (EC 2.7.1.94); ceramide kinase (EC 2.7.1.138). Genes: APICC_00253 (A0A2A3EBT2)
  1,2-di-(9Z-octadecenoyl)-sn-glycerol + ATP = 1,2-di-(9Z-octadecenoyl)-sn-glycero-3-phosphate + ADP + H(+) [RHEA:40327]
  a 1,2-diacyl-sn-glycerol + ATP = a 1,2-diacyl-sn-glycero-3-phosphate + ADP + H(+) [RHEA:10272]
  a monoacylglycerol + ATP = a monoacyl-sn-glycero-3-phosphate + ADP + H(+) [RHEA:19293]
  1-hexadecanoyl-sn-glycerol + ATP = 1-hexadecanoyl-sn-glycero-3-phosphate + ADP + H(+) [RHEA:43308]
  N-(hexanoyl)sphing-4-enine + ATP = N-hexanoylsphing-4-enine 1-phosphate + ADP + H(+) [RHEA:43312]
  2-(5Z,8Z,11Z,14Z-eicosatetraenoyl)-glycerol + ATP = 2-(5Z,8Z,11Z,14Z-eicosatetraenoyl)-sn-glycero-3-phosphate + ADP + H(+) [RHEA:43316]
  1-(9Z-octadecenoyl)-sn-glycerol + ATP = 1-(9Z-octadecenoyl)-sn-glycero-3-phosphate + ADP + H(+) [RHEA:41079]
  an N-acylsphing-4-enine + ATP = an N-acylsphing-4-enine 1-phosphate + ADP + H(+) [RHEA:17929]
  a 1-acyl-sn-glycerol + ATP = a 1-acyl-sn-glycero-3-phosphate + ADP + H(+) [RHEA:33747]
  1-(5Z,8Z,11Z,14Z-eicosatetraenoyl)-sn-glycerol + ATP = 1-(5Z,8Z,11Z,14Z-eicosatetraenoyl)-sn-glycero-3-phosphate + ADP + H(+) [RHEA:43328]
  a 2-acylglycerol + ATP = a 2-acyl-sn-glycerol 3-phosphate + ADP + H(+) [RHEA:39847]

Pathway: glycerolipid metabolism (lipid metabolism) in Apis cerana cerana.
